Organism: Elaeis guineensis
Source: MapMan bin assignment (PLAZA 5.0)

Kinase (1):
p5.00_sc00019_p0242

MapMan bin: Carbohydrate metabolism > nucleotide sugar biosynthesis > UDP-L-arabinose biosynthesis > salvage biosynthesis
Identifier: 3.13.7.2
Parent bin: Carbohydrate metabolism > nucleotide sugar biosynthesis > UDP-L-arabinose biosynthesis
Child terms with annotated genes: Carbohydrate metabolism > nucleotide sugar biosynthesis > UDP-L-arabinose biosynthesis > salvage biosynthesis > L-arabinose kinase (1)
